Organism: Corallococcus carmarthensis. Proteins placed by automatic annotation (unreviewed entries).

Sub-pathway: L-kynurenine from L-tryptophan
Step 1 of 2: tryptophan 2,3-dioxygenase (EC 1.13.11.11). Genes: kynA (D7X32_41640, A0A3A8JFU2)
  L-tryptophan + O2 = N-formyl-L-kynurenine [RHEA:24536]

Pathway: L-tryptophan degradation via kynurenine pathway (amino-acid degradation) in Corallococcus carmarthensis.
